Pyridoxal 5'-phosphate salvage in Deinococcus detaillensis

Class: Cofactor metabolism. Proteins placed by automatic annotation (unreviewed entries).

Sub-pathway: pyridoxal 5'-phosphate from pyridoxal
Step 1 of 1: pyridoxal kinase (EC 2.7.1.35). Genes: pdxY (FNU79_00910, A0A553V603)
  pyridoxal + ATP = pyridoxal 5'-phosphate + ADP + H(+) [RHEA:10224]

Sub-pathway: pyridoxal 5'-phosphate from pyridoxine 5'-phosphate
Step 1 of 1: pyridoxal 5'-phosphate synthase (EC 1.4.3.5). Genes: pdxH (FNU79_04945, A0A553V4C1)
  pyridoxine 5'-phosphate + O2 = pyridoxal 5'-phosphate + H2O2 [RHEA:15149]
  pyridoxamine 5'-phosphate + O2 + H2O = pyridoxal 5'-phosphate + H2O2 + NH4(+) [RHEA:15817]
